UDP-alpha-D-glucuronate biosynthesis in Synechococcus elongatus PCC 6301

Class: Nucleotide-sugar biosynthesis. Proteins placed by automatic annotation (unreviewed entries).

Sub-pathway: UDP-alpha-D-glucuronate from UDP-alpha-D-glucose
Step 1 of 1: UDP-glucose 6-dehydrogenase (EC 1.1.1.22). Genes: ugd (syc0570_d, A0A0H3K0F2)
  UDP-alpha-D-glucose + 2 NAD(+) + H2O = UDP-alpha-D-glucuronate + 2 NADH + 3 H(+) [RHEA:23596]
